A KEGG organism pathway
Organism: Cryptococcus depauperatus (Eukaryotes > Fungi > Basidiomycetes > Tremellomycetes)
Genes are placed on KEGG's reference pathway by orthology. The organism may not use every step.

## Reactions
* 2-Oxo-3-hydroxy-4-phosphobutanoate <=> O-Phospho-4-hydroxy-L-threonine. O-Phospho-4-hydroxy-L-threonine + 2-Oxoglutarate <=> 2-Oxo-3-hydroxy-4-phosphobutanoate + L-Glutamate (R05085, EC 2.6.1.52). Catalysed by phosphoserine aminotransferase: L203_102381 (91086593).
* Pyridoxine phosphate => Pyridoxal phosphate. Pyridoxine phosphate + Oxygen <=> Hydrogen peroxide + Pyridoxal phosphate (R00278, EC 1.4.3.5). Catalysed by pyridoxamine 5'-phosphate oxidase: L203_102391 (91086603), L203_104560 (91088770).
* D-Ribose 5-phosphate + D-Glyceraldehyde 3-phosphate + L-Glutamine => Pyridoxal phosphate. D-Ribose 5-phosphate + D-Glyceraldehyde 3-phosphate + L-Glutamine <=> Pyridoxal phosphate + L-Glutamate + 3 H2O + Orthophosphate (R10089, EC 4.3.3.6). Catalysed by pyridoxal 5'-phosphate synthase pdxS subunit: L203_104438 (91088648); pyridoxal 5'-phosphate synthase pdxT subunit: L203_106199 (91090407).
* O-Phospho-4-hydroxy-L-threonine => 4-Hydroxy-L-threonine. O-Phospho-4-hydroxy-L-threonine + H2O <=> 4-Hydroxy-L-threonine + Orthophosphate (R05086, EC 4.2.3.1). Catalysed by threonine synthase: L203_100319 (91084535).
* Pyridoxal => Pyridoxal phosphate. ATP + Pyridoxal <=> ADP + Pyridoxal phosphate (R00174, EC 2.7.1.35). Catalysed by pyridoxine kinase: L203_102739 (91086950).
* Pyridoxal phosphate => Pyridoxal. Pyridoxal phosphate + H2O <=> Pyridoxal + Orthophosphate (R00173, EC 3.1.3.74). Catalysed by pyridoxal phosphate phosphatase PHOSPHO2: L203_101639 (91085852).
* Pyridoxine <=> Pyridoxal. Pyridoxine + Oxygen <=> Pyridoxal + Hydrogen peroxide (R01711, EC 1.4.3.5). Catalysed by pyridoxamine 5'-phosphate oxidase: L203_102391, L203_104560.
* Pyridoxine => Pyridoxine phosphate. ATP + Pyridoxine <=> ADP + Pyridoxine phosphate (R01909, EC 2.7.1.35). Catalysed by pyridoxine kinase: L203_102739.
* Pyridoxine phosphate => Pyridoxine. Pyridoxine + Orthophosphate <=> Pyridoxine phosphate + H2O (R01911, EC 3.1.3.74). Catalysed by pyridoxal phosphate phosphatase PHOSPHO2: L203_101639.
* Pyridoxamine phosphate => Pyridoxal phosphate. Pyridoxamine phosphate + H2O + Oxygen <=> Pyridoxal phosphate + Ammonia + Hydrogen peroxide (R00277, EC 1.4.3.5). Catalysed by pyridoxamine 5'-phosphate oxidase: L203_102391, L203_104560.
* Pyridoxamine <=> Pyridoxal. Pyridoxamine + H2O + Oxygen <=> Pyridoxal + Ammonia + Hydrogen peroxide (R01710, EC 1.4.3.5). Catalysed by pyridoxamine 5'-phosphate oxidase: L203_102391, L203_104560.
* Pyridoxamine => Pyridoxamine phosphate. ATP + Pyridoxamine <=> ADP + Pyridoxamine phosphate (R02493, EC 2.7.1.35). Catalysed by pyridoxine kinase: L203_102739.
* Pyridoxamine phosphate => Pyridoxamine. Pyridoxamine + Orthophosphate <=> Pyridoxamine phosphate + H2O (R02494, EC 3.1.3.74). Catalysed by pyridoxal phosphate phosphatase PHOSPHO2: L203_101639.

This pathway is Vitamin B6 metabolism - Cryptococcus depauperatus.
KEGG pathway cdep00750
Class: Metabolism > Metabolism of cofactors and vitamins

## Modules complete in this genome
* Pyridoxal phosphate biosynthesis, R5P + glyceraldehyde-3P + glutamine => pyridoxal-P (M00916)
